A KEGG organism pathway
Organism: Nitrosopumilus adriaticus (Prokaryotes > Archaea > Nitrososphaerota > Nitrosopumilus)
The steps and any description are KEGG's general ones. This genome's genes are matched to them by orthology.

[Genes]
NADRNF5_2199: S1 RNA binding domain protein [K03237]
NADRNF5_0468: Translation initiation factor IF2/IF5 [K03238]
eif2g (NADRNF5_2204): Translation initiation factor 2 subunit gamma [K03242]
NADRNF5_tRNA24: tRNA-Met [K14230]
dnaK (NADRNF5_2179): chaperone Hsp70, co-chaperone with DnaJ [K04043]
thsA (NADRNF5_0075): Thermosome subunit alpha [K04077; EC 5.6.1.7]
thsB (NADRNF5_0314): Thermosome subunit beta [K04077; EC 5.6.1.7]

Name of this pathway: Integrated stress response (ISR) signaling pathway - Nitrosopumilus adriaticus
KEGG pathway nin04156
Class: Cellular Processes > Cell growth and death
